Organism: Physcomitrium patens
Source: MapMan bin assignment (PLAZA 5.0)

Prolyl hydroxylase (6):
- LOC112285344 (prolyl 4-hydroxylase 1)
- LOC112295743 (putative prolyl 4-hydroxylase 9)
- LOC112294997 (putative prolyl 4-hydroxylase 10)
- LOC112275152 (putative prolyl 4-hydroxylase 3)
- LOC112273621 (putative prolyl 4-hydroxylase 6)
- LOC112295349 (putative prolyl 4-hydroxylase 9)

MapMan bin: Protein modification > hydroxylation
Identifier: 18.9
Parent bin: Protein modification
Child terms with annotated genes: Protein modification > hydroxylation > prolyl hydroxylase (6)
